Organism: Oryza sativa Kitaake
Source: MapMan bin assignment (PLAZA 5.0)

Helicase (1):
OsKitaake09g151200

R-loop removal (7):
OsKitaake09g153600, OsKitaake01g051900, OsKitaake03g064600, OsKitaake06g206200, OsKitaake02g080300, OsKitaake10g120600, OsKitaake12g132400

MapMan bin: RNA biosynthesis > RNA polymerase II-dependent transcription > transcription termination
Identifier: 15.3.6
Parent bin: RNA biosynthesis > RNA polymerase II-dependent transcription
Child terms with annotated genes: RNA biosynthesis > RNA polymerase II-dependent transcription > transcription termination > helicase (SEN1) (1); RNA biosynthesis > RNA polymerase II-dependent transcription > transcription termination > R-loop removal (7)
